Lipoprotein biosynthesis (signal peptide cleavage) in Bifidobacterium canis

Class: Protein modification. Proteins placed by automatic annotation (unreviewed entries).

Other members. Genes: lspA (GSD1FS_0050, A0A7K1J2G6)
